Organism: Massilia cavernae. Proteins placed by automatic annotation (unreviewed entries).

Sub-pathway: AMP from ADP
Step 1 of 1: adenylate kinase (EC 2.7.4.3). Genes: adk (D3872_14680, A0A418XRM5)
  AMP + ATP = 2 ADP [RHEA:12973]

Pathway: AMP biosynthesis via salvage pathway (purine metabolism) in Massilia cavernae.
